One subsystem of EMBL GEMs Frankia inefficax EuI1c, a genome-scale metabolic model of Frankia inefficax EuI1c: 21 reactions and 25 genes.
The model file names no subsystems; reactions are grouped by the subsystem or pathway that their identifiers have in BiGG, VMH, KEGG or MetaCyc, so a group may be only a fragment of its pathway.

- L-Aspartate + GTP + IMP → N6-(1,2-Dicarboxyethyl)-AMP + GDP + 2 H+ + Phosphate in the cytosol. Adenylosuccinate synthase (EC 6.3.4.4), encoded by WP_013421411.1 or WP_013428088.1.
- N6-(1,2-Dicarboxyethyl)-AMP ⇌ AMP + Fumarate in the cytosol. Adenylsuccinate lyase (EC 4.3.2.2), encoded by WP_013421407.1.
- (S)-2-[5-Amino-1-(5-phospho-D-ribosyl)imidazole-4-carboxamido]succinate ⇌ 5-Amino-1-(5-Phospho-D-ribosyl)imidazole-4-carboxamide + Fumarate in the cytosol. Adenylosuccinate lyase (EC 4.3.2.2), encoded by WP_013421407.1.
- 10-Formyltetrahydrofolate + 5-Amino-1-(5-Phospho-D-ribosyl)imidazole-4-carboxamide ⇌ 5-Formamido-1-(5-phospho-D-ribosyl)imidazole-4-carboxamide + 5,6,7,8-Tetrahydrofolate in the cytosol. Phosphoribosylaminoimidazolecarboxamide formyltransferase (EC 2.1.2.3), encoded by WP_013424804.1 or WP_013427257.1.
- H2O + IMP ⇌ 5-Formamido-1-(5-phospho-D-ribosyl)imidazole-4-carboxamide in the cytosol. IMP cyclohydrolase (EC 3.5.4.10), encoded by WP_013424804.1 or WP_013427257.1.
- 10-Formyltetrahydrofolate + N1-(5-Phospho-D-ribosyl)glycinamide ⇌ N2-Formyl-N1-(5-phospho-D-ribosyl)glycinamide + H+ + 5,6,7,8-Tetrahydrofolate in the cytosol. Phosphoribosylglycinamide formyltransferase (EC 2.1.2.2), encoded by WP_013425078.1 or WP_013427258.1.
- ATP + N2-Formyl-N1-(5-phospho-D-ribosyl)glycinamide + L-Glutamine + H2O → ADP + 2-(Formamido)-N1-(5-phospho-D-ribosyl)acetamidine + L-Glutamate + H+ + Phosphate in the cytosol. Phosphoribosylformylglycinamidine synthase (EC 6.3.5.3), encoded by WP_013426683.1.
- ATP + 2-(Formamido)-N1-(5-phospho-D-ribosyl)acetamidine → ADP + 5-amino-1-(5-phospho-D-ribosyl)imidazole + 2 H+ + Phosphate in the cytosol. Phosphoribosylaminoimidazole synthase (EC 6.3.3.1), encoded by WP_013428159.1.
- (S)-Dihydroorotate + Fumarate → Orotate + Succinate in the cytosol. Fumarate dependent DHORD (EC 1.3.98.1), encoded by WP_013423110.1.
- Orotidine 5'-phosphate + Diphosphate ⇌ Orotate + 5-Phospho-alpha-D-ribose 1-diphosphate in the cytosol. Orotate phosphoribosyltransferase (EC 2.4.2.10), encoded by WP_013427345.1.
- L-Glutamine + H2O + 5-Phospho-alpha-D-ribose 1-diphosphate → L-Glutamate + Diphosphate + 5-Phospho-beta-D-ribosylamine in the cytosol. Glutamine phosphoribosyldiphosphate amidotransferase (EC 2.4.2.14), encoded by WP_013426097.1 or WP_013428160.1.
- ATP + Glycine + 5-Phospho-beta-D-ribosylamine ⇌ ADP + N1-(5-Phospho-D-ribosyl)glycinamide + H+ + Phosphate in the cytosol. Phosphoribosylglycinamide synthase (EC 6.3.4.13), encoded by WP_013421409.1.
- L-Aspartate + Carbamoyl phosphate → N-Carbamoyl-L-aspartate + H+ + Phosphate in the cytosol. Aspartate carbamoyltransferase (EC 2.1.3.2), no gene assigned.
- (S)-Dihydroorotate + H2O ⇌ N-Carbamoyl-L-aspartate + H+ in the cytosol. Dihydroorotase (EC 3.5.2.3), encoded by WP_013423274.1 or WP_013426555.1 or WP_041260382.1.
- ATP + L-Glutamine + H2O + UTP → ADP + CTP + L-Glutamate + 2 H+ + Phosphate in the cytosol. CTP synthase (glutamine) (EC 6.3.4.2), encoded by WP_013422907.1 or WP_013425831.1.
- (S)-Dihydroorotate + O2 → Hydrogen peroxide + Orotate in the cytosol. Dihydoorotic acid dehydrogenase  irreversible (EC 1.3.99.11), encoded by WP_013423110.1.
- H2O + IMP + NAD+ → H+ + NADH + Xanthosine 5'-phosphate in the cytosol. IMP dehydrogenase (EC 1.1.1.205), encoded by WP_013422219.1 or WP_013423638.1.
- ATP + Ammonium + Xanthosine 5'-phosphate → AMP + GMP + 2 H+ + Diphosphate in the cytosol. GMP synthase (EC 6.3.5.2), encoded by WP_013427963.1.
- ATP + L-Glutamine + H2O + Xanthosine 5'-phosphate → AMP + L-Glutamate + GMP + 2 H+ + Diphosphate in the cytosol. GMP synthase (EC 6.3.5.2), encoded by WP_013427963.1 or WP_049807294.1.
- H+ + Orotidine 5'-phosphate → CO2 + UMP in the cytosol. Orotidine-5'-phosphate decarboxylase (EC 4.1.1.23), encoded by WP_013422859.1.
- 5-amino-1-(5-phospho-D-ribosyl)imidazole-4-carboxylate + L-Aspartate + ATP → (S)-2-[5-Amino-1-(5-phospho-D-ribosyl)imidazole-4-carboxamido]succinate + ADP + H+ + Phosphate in the cytosol. Phosphoribosylaminoimidazolesuccinocarboxamide synthase (EC 6.3.2.6), encoded by WP_013421401.1.

Genes: WP_013421407.1, WP_013421411.1, WP_013428088.1, WP_013424804.1, WP_013427257.1, WP_013422907.1, WP_013425831.1, WP_013423110.1, WP_013423274.1, WP_013426555.1, WP_041260382.1, WP_013425078.1, WP_013427258.1, WP_013426097.1, WP_013428160.1, WP_013427963.1, WP_049807294.1, WP_013422219.1, WP_013423638.1, WP_013422859.1, WP_013427345.1, WP_013421409.1, WP_013428159.1, WP_013421401.1, WP_013426683.1

Subsystem: Purine and Pyrimidine Biosynthesis